# Streptomycin biosynthesis - Erysipelothrix inopinata
KEGG pathway eio00521
Organism: Erysipelothrix inopinata (Prokaryotes > Bacteria > other Bacillota > Erysipelothrix)
The steps and any description are KEGG's general ones. This genome's genes are matched to them by orthology.
Class: Metabolism > Biosynthesis of other secondary metabolites

Streptomycin is an aminocyclitol-aminoglycoside antibiotic produced by Streptomyces griseus. Streptomycin consists of aminocyclitol (streptidine), 6-deoxyhexose (streptose), and N-methyl-L-glucosamine moieties, which are formed by independent biosynthetic pathways. All of the moieties are derived from D-glucose. The streptidine moiety is synthesized via myo-inositol, which is then oxidized at C-1 and transaminated to give scyllo-inosamine. After phosphorylation, the compound is transamidinated by arginine. The same procedure is repeated at the C-3 position. The streptose moiety is made from D-glucose via a dTDP-glucose pathway. The exact biosynthetic route for the N-methyl-L-glucosamine moiety is unknown, though the biosynthetic gene cluster have been proposed.

## Reactions
  D-Glucose 1-phosphate <=> D-Glucose 6-phosphate (R08639, EC 5.4.2.2). Catalysed by phosphoglucomutase: H9L01_03465.
  1D-myo-Inositol 3-phosphate => myo-Inositol. 1D-myo-Inositol 3-phosphate + H2O <=> myo-Inositol + Orthophosphate (R01187, EC 3.1.3.25). Catalysed by myo-inositol-1(or 4)-monophosphatase: H9L01_03530, H9L01_03535.
  D-Glucose => D-Glucose 6-phosphate. ATP + D-Glucose <=> ADP + D-Glucose 6-phosphate (R00299, EC 2.7.1.2). Catalysed by glucokinase: H9L01_08875, H9L01_01140.
